Organism: Solanum melongena
Source: PlantRegMap (part 1 of 2)
Method: promoter scan with the factor's binding motif, no further support

Genes with the motif in their promoter (1658):
Sme2.5_00002.1_g00053.1, Sme2.5_00006.1_g00026.1, Sme2.5_00007.1_g00016.1, Sme2.5_00009.1_g00018.1, Sme2.5_00017.1_g00033.1, Sme2.5_00021.1_g00029.1, Sme2.5_00026.1_g00021.1, Sme2.5_00027.1_g00008.1, Sme2.5_00042.1_g00026.1, Sme2.5_00054.1_g00022.1, Sme2.5_00054.1_g00023.1, Sme2.5_00061.1_g00008.1, Sme2.5_00069.1_g00022.1, Sme2.5_00070.1_g00014.1, Sme2.5_00071.1_g00007.1, Sme2.5_00078.1_g00006.1, Sme2.5_00085.1_g00023.1, Sme2.5_00088.1_g00017.1, Sme2.5_00103.1_g00001.1, Sme2.5_00107.1_g00002.1, Sme2.5_00110.1_g00015.1, Sme2.5_00118.1_g00003.1, Sme2.5_00119.1_g00013.1, Sme2.5_00121.1_g00001.1, Sme2.5_00125.1_g00015.1,
Sme2.5_00130.1_g00013.1, Sme2.5_00132.1_g00016.1, Sme2.5_00147.1_g00004.1, Sme2.5_00147.1_g00013.1, Sme2.5_00152.1_g00012.1, Sme2.5_00154.1_g00002.1, Sme2.5_00156.1_g00016.1, Sme2.5_00162.1_g00001.1, Sme2.5_00165.1_g00010.1, Sme2.5_00167.1_g00019.1, Sme2.5_00173.1_g00015.1, Sme2.5_00177.1_g00016.1, Sme2.5_00177.1_g00017.1, Sme2.5_00180.1_g00003.1, Sme2.5_00180.1_g00011.1, Sme2.5_00181.1_g00008.1, Sme2.5_00188.1_g00025.1, Sme2.5_00188.1_g00026.1, Sme2.5_00190.1_g00006.1, Sme2.5_00190.1_g00007.1, Sme2.5_00197.1_g00006.1, Sme2.5_00200.1_g00009.1, Sme2.5_00203.1_g00007.1, Sme2.5_00203.1_g00008.1, Sme2.5_00203.1_g00009.1,
Sme2.5_00212.1_g00022.1, Sme2.5_00212.1_g00024.1, Sme2.5_00213.1_g00001.1, Sme2.5_00213.1_g00002.1, Sme2.5_00214.1_g00003.1, Sme2.5_00215.1_g00001.1, Sme2.5_00218.1_g00011.1, Sme2.5_00218.1_g00012.1, Sme2.5_00223.1_g00003.1, Sme2.5_00235.1_g00006.1, Sme2.5_00245.1_g00001.1, Sme2.5_00247.1_g00009.1, Sme2.5_00247.1_g00010.1, Sme2.5_00251.1_g00002.1, Sme2.5_00252.1_g00006.1, Sme2.5_00264.1_g00011.1, Sme2.5_00265.1_g00009.1, Sme2.5_00270.1_g00007.1, Sme2.5_00271.1_g00016.1, Sme2.5_00278.1_g00011.1, Sme2.5_00284.1_g00009.1, Sme2.5_00288.1_g00003.1, Sme2.5_00302.1_g00002.1, Sme2.5_00304.1_g00003.1, Sme2.5_00311.1_g00001.1,
Sme2.5_00315.1_g00002.1, Sme2.5_00319.1_g00004.1, Sme2.5_00321.1_g00016.1, Sme2.5_00322.1_g00005.1, Sme2.5_00325.1_g00005.1, Sme2.5_00328.1_g00032.1, Sme2.5_00329.1_g00009.1, Sme2.5_00330.1_g00003.1, Sme2.5_00330.1_g00004.1, Sme2.5_00330.1_g00005.1, Sme2.5_00343.1_g00002.1, Sme2.5_00347.1_g00003.1, Sme2.5_00348.1_g00003.1, Sme2.5_00354.1_g00005.1, Sme2.5_00355.1_g00001.1, Sme2.5_00358.1_g00003.1, Sme2.5_00360.1_g00011.1, Sme2.5_00361.1_g00016.1, Sme2.5_00377.1_g00017.1, Sme2.5_00388.1_g00015.1, Sme2.5_00388.1_g00016.1, Sme2.5_00388.1_g00017.1, Sme2.5_00388.1_g00018.1, Sme2.5_00408.1_g00010.1, Sme2.5_00421.1_g00006.1,
Sme2.5_00424.1_g00014.1, Sme2.5_00434.1_g00004.1, Sme2.5_00435.1_g00001.1, Sme2.5_00439.1_g00008.1, Sme2.5_00439.1_g00013.1, Sme2.5_00439.1_g00014.1, Sme2.5_00441.1_g00016.1, Sme2.5_00442.1_g00009.1, Sme2.5_00442.1_g00015.1, Sme2.5_00443.1_g00009.1, Sme2.5_00450.1_g00015.1, Sme2.5_00452.1_g00006.1, Sme2.5_00455.1_g00013.1, Sme2.5_00455.1_g00015.1, Sme2.5_00455.1_g00016.1, Sme2.5_00455.1_g00017.1, Sme2.5_00460.1_g00015.1, Sme2.5_00468.1_g00027.1, Sme2.5_00496.1_g00002.1, Sme2.5_00504.1_g00001.1, Sme2.5_00510.1_g00012.1, Sme2.5_00513.1_g00008.1, Sme2.5_00522.1_g00022.1, Sme2.5_00524.1_g00003.1, Sme2.5_00524.1_g00015.1,
Sme2.5_00534.1_g00003.1, Sme2.5_00535.1_g00015.1, Sme2.5_00536.1_g00017.1, Sme2.5_00548.1_g00001.1, Sme2.5_00548.1_g00014.1, Sme2.5_00558.1_g00014.1, Sme2.5_00576.1_g00003.1, Sme2.5_00583.1_g00009.1, Sme2.5_00588.1_g00006.1, Sme2.5_00602.1_g00012.1, Sme2.5_00615.1_g00002.1, Sme2.5_00619.1_g00002.1, Sme2.5_00630.1_g00001.1, Sme2.5_00634.1_g00001.1, Sme2.5_00642.1_g00011.1, Sme2.5_00649.1_g00010.1, Sme2.5_00665.1_g00013.1, Sme2.5_00668.1_g00014.1, Sme2.5_00670.1_g00002.1, Sme2.5_00675.1_g00011.1, Sme2.5_00688.1_g00002.1, Sme2.5_00692.1_g00001.1, Sme2.5_00698.1_g00004.1, Sme2.5_00699.1_g00009.1, Sme2.5_00702.1_g00013.1,
Sme2.5_00705.1_g00005.1, Sme2.5_00708.1_g00006.1, Sme2.5_00716.1_g00005.1, Sme2.5_00716.1_g00015.1, Sme2.5_00724.1_g00001.1, Sme2.5_00725.1_g00008.1, Sme2.5_00727.1_g00001.1, Sme2.5_00740.1_g00009.1, Sme2.5_00748.1_g00010.1, Sme2.5_00758.1_g00003.1, Sme2.5_00759.1_g00011.1, Sme2.5_00763.1_g00002.1, Sme2.5_00769.1_g00003.1, Sme2.5_00780.1_g00003.1, Sme2.5_00789.1_g00003.1, Sme2.5_00798.1_g00014.1, Sme2.5_00806.1_g00016.1, Sme2.5_00839.1_g00002.1, Sme2.5_00840.1_g00001.1, Sme2.5_00851.1_g00001.1, Sme2.5_00867.1_g00010.1, Sme2.5_00868.1_g00001.1, Sme2.5_00886.1_g00013.1, Sme2.5_00892.1_g00009.1, Sme2.5_00893.1_g00002.1,
Sme2.5_00895.1_g00005.1, Sme2.5_00911.1_g00004.1, Sme2.5_00917.1_g00001.1, Sme2.5_00934.1_g00009.1, Sme2.5_00934.1_g00010.1, Sme2.5_00944.1_g00002.1, Sme2.5_00944.1_g00003.1, Sme2.5_00944.1_g00013.1, Sme2.5_00944.1_g00014.1, Sme2.5_00947.1_g00011.1, Sme2.5_00949.1_g00024.1, Sme2.5_00952.1_g00010.1, Sme2.5_00953.1_g00006.1, Sme2.5_00964.1_g00004.1, Sme2.5_00969.1_g00003.1, Sme2.5_00975.1_g00007.1, Sme2.5_00979.1_g00008.1, Sme2.5_00983.1_g00001.1, Sme2.5_00983.1_g00007.1, Sme2.5_00983.1_g00013.1, Sme2.5_00984.1_g00002.1, Sme2.5_00999.1_g00011.1, Sme2.5_00999.1_g00012.1, Sme2.5_00999.1_g00014.1, Sme2.5_01012.1_g00005.1,
Sme2.5_01017.1_g00001.1, Sme2.5_01021.1_g00011.1, Sme2.5_01022.1_g00002.1, Sme2.5_01023.1_g00011.1, Sme2.5_01040.1_g00001.1, Sme2.5_01047.1_g00013.1, Sme2.5_01056.1_g00009.1, Sme2.5_01060.1_g00005.1, Sme2.5_01071.1_g00012.1, Sme2.5_01073.1_g00001.1, Sme2.5_01073.1_g00005.1, Sme2.5_01084.1_g00003.1, Sme2.5_01089.1_g00014.1, Sme2.5_01090.1_g00001.1, Sme2.5_01090.1_g00002.1, Sme2.5_01090.1_g00006.1, Sme2.5_01101.1_g00001.1, Sme2.5_01103.1_g00007.1, Sme2.5_01123.1_g00002.1, Sme2.5_01143.1_g00003.1, Sme2.5_01147.1_g00003.1, Sme2.5_01183.1_g00019.1, Sme2.5_01183.1_g00026.1, Sme2.5_01189.1_g00014.1, Sme2.5_01190.1_g00007.1,
Sme2.5_01197.1_g00007.1, Sme2.5_01198.1_g00005.1, Sme2.5_01198.1_g00006.1, Sme2.5_01210.1_g00007.1, Sme2.5_01241.1_g00009.1, Sme2.5_01245.1_g00003.1, Sme2.5_01249.1_g00008.1, Sme2.5_01259.1_g00005.1, Sme2.5_01261.1_g00003.1, Sme2.5_01272.1_g00002.1, Sme2.5_01289.1_g00007.1, Sme2.5_01293.1_g00007.1, Sme2.5_01306.1_g00002.1, Sme2.5_01308.1_g00008.1, Sme2.5_01310.1_g00002.1, Sme2.5_01310.1_g00003.1, Sme2.5_01313.1_g00007.1, Sme2.5_01319.1_g00003.1, Sme2.5_01326.1_g00002.1, Sme2.5_01330.1_g00001.1, Sme2.5_01342.1_g00010.1, Sme2.5_01342.1_g00015.1, Sme2.5_01344.1_g00006.1, Sme2.5_01344.1_g00008.1, Sme2.5_01350.1_g00005.1,
Sme2.5_01359.1_g00005.1, Sme2.5_01366.1_g00001.1, Sme2.5_01371.1_g00003.1, Sme2.5_01383.1_g00001.1, Sme2.5_01396.1_g00013.1, Sme2.5_01404.1_g00002.1, Sme2.5_01407.1_g00002.1, Sme2.5_01409.1_g00001.1, Sme2.5_01414.1_g00013.1, Sme2.5_01418.1_g00010.1, Sme2.5_01418.1_g00015.1, Sme2.5_01428.1_g00006.1, Sme2.5_01439.1_g00004.1, Sme2.5_01458.1_g00007.1, Sme2.5_01460.1_g00004.1, Sme2.5_01462.1_g00003.1, Sme2.5_01462.1_g00004.1, Sme2.5_01463.1_g00020.1, Sme2.5_01470.1_g00008.1, Sme2.5_01474.1_g00008.1, Sme2.5_01476.1_g00010.1, Sme2.5_01478.1_g00006.1, Sme2.5_01491.1_g00005.1, Sme2.5_01495.1_g00001.1, Sme2.5_01502.1_g00001.1,
Sme2.5_01503.1_g00014.1, Sme2.5_01508.1_g00001.1, Sme2.5_01513.1_g00008.1, Sme2.5_01515.1_g00008.1, Sme2.5_01524.1_g00003.1, Sme2.5_01524.1_g00005.1, Sme2.5_01524.1_g00006.1, Sme2.5_01524.1_g00007.1, Sme2.5_01534.1_g00003.1, Sme2.5_01545.1_g00006.1, Sme2.5_01570.1_g00014.1, Sme2.5_01576.1_g00005.1, Sme2.5_01580.1_g00001.1, Sme2.5_01584.1_g00009.1, Sme2.5_01600.1_g00004.1, Sme2.5_01616.1_g00007.1, Sme2.5_01617.1_g00001.1, Sme2.5_01619.1_g00004.1, Sme2.5_01632.1_g00004.1, Sme2.5_01637.1_g00006.1, Sme2.5_01649.1_g00011.1, Sme2.5_01656.1_g00001.1, Sme2.5_01667.1_g00020.1, Sme2.5_01681.1_g00010.1, Sme2.5_01684.1_g00010.1,
Sme2.5_01689.1_g00001.1, Sme2.5_01727.1_g00001.1, Sme2.5_01736.1_g00001.1, Sme2.5_01757.1_g00001.1, Sme2.5_01768.1_g00005.1, Sme2.5_01792.1_g00014.1, Sme2.5_01811.1_g00021.1, Sme2.5_01815.1_g00003.1, Sme2.5_01815.1_g00006.1, Sme2.5_01824.1_g00013.1, Sme2.5_01854.1_g00001.1, Sme2.5_01860.1_g00009.1, Sme2.5_01870.1_g00005.1, Sme2.5_01879.1_g00003.1, Sme2.5_01894.1_g00008.1, Sme2.5_01894.1_g00011.1, Sme2.5_01916.1_g00010.1, Sme2.5_01925.1_g00003.1, Sme2.5_01926.1_g00007.1, Sme2.5_01926.1_g00008.1, Sme2.5_01933.1_g00007.1, Sme2.5_01943.1_g00013.1, Sme2.5_01962.1_g00004.1, Sme2.5_01987.1_g00005.1, Sme2.5_01988.1_g00002.1,
Sme2.5_01988.1_g00004.1, Sme2.5_01995.1_g00006.1, Sme2.5_01997.1_g00001.1, Sme2.5_01997.1_g00008.1, Sme2.5_02013.1_g00002.1, Sme2.5_02015.1_g00005.1, Sme2.5_02015.1_g00013.1, Sme2.5_02015.1_g00014.1, Sme2.5_02026.1_g00007.1, Sme2.5_02029.1_g00005.1, Sme2.5_02041.1_g00003.1, Sme2.5_02045.1_g00004.1, Sme2.5_02066.1_g00011.1, Sme2.5_02079.1_g00011.1, Sme2.5_02098.1_g00001.1, Sme2.5_02114.1_g00011.1, Sme2.5_02118.1_g00010.1, Sme2.5_02122.1_g00011.1, Sme2.5_02124.1_g00001.1, Sme2.5_02124.1_g00002.1, Sme2.5_02129.1_g00009.1, Sme2.5_02136.1_g00007.1, Sme2.5_02148.1_g00002.1, Sme2.5_02148.1_g00003.1, Sme2.5_02148.1_g00004.1,
Sme2.5_02161.1_g00003.1, Sme2.5_02167.1_g00001.1, Sme2.5_02168.1_g00004.1, Sme2.5_02174.1_g00010.1, Sme2.5_02192.1_g00008.1, Sme2.5_02192.1_g00011.1, Sme2.5_02197.1_g00001.1, Sme2.5_02197.1_g00002.1, Sme2.5_02201.1_g00004.1, Sme2.5_02205.1_g00002.1, Sme2.5_02221.1_g00002.1, Sme2.5_02230.1_g00001.1, Sme2.5_02258.1_g00001.1, Sme2.5_02267.1_g00007.1, Sme2.5_02278.1_g00006.1, Sme2.5_02280.1_g00006.1, Sme2.5_02284.1_g00020.1, Sme2.5_02289.1_g00006.1, Sme2.5_02290.1_g00002.1, Sme2.5_02290.1_g00003.1, Sme2.5_02290.1_g00004.1, Sme2.5_02291.1_g00007.1, Sme2.5_02313.1_g00001.1, Sme2.5_02314.1_g00004.1, Sme2.5_02320.1_g00004.1,
Sme2.5_02323.1_g00006.1, Sme2.5_02329.1_g00007.1, Sme2.5_02345.1_g00007.1, Sme2.5_02362.1_g00007.1, Sme2.5_02376.1_g00001.1, Sme2.5_02391.1_g00006.1, Sme2.5_02394.1_g00001.1, Sme2.5_02396.1_g00002.1, Sme2.5_02401.1_g00004.1, Sme2.5_02412.1_g00003.1, Sme2.5_02414.1_g00005.1, Sme2.5_02416.1_g00005.1, Sme2.5_02416.1_g00008.1, Sme2.5_02432.1_g00001.1, Sme2.5_02432.1_g00004.1, Sme2.5_02448.1_g00004.1, Sme2.5_02484.1_g00001.1, Sme2.5_02489.1_g00007.1, Sme2.5_02493.1_g00006.1, Sme2.5_02497.1_g00001.1, Sme2.5_02500.1_g00004.1, Sme2.5_02504.1_g00003.1, Sme2.5_02514.1_g00002.1, Sme2.5_02514.1_g00004.1, Sme2.5_02517.1_g00009.1,
Sme2.5_02536.1_g00013.1, Sme2.5_02556.1_g00005.1, Sme2.5_02556.1_g00006.1, Sme2.5_02562.1_g00007.1, Sme2.5_02567.1_g00007.1, Sme2.5_02568.1_g00008.1, Sme2.5_02581.1_g00001.1, Sme2.5_02603.1_g00002.1, Sme2.5_02628.1_g00013.1, Sme2.5_02663.1_g00005.1, Sme2.5_02669.1_g00002.1, Sme2.5_02669.1_g00003.1, Sme2.5_02673.1_g00004.1, Sme2.5_02676.1_g00009.1, Sme2.5_02677.1_g00008.1, Sme2.5_02677.1_g00009.1, Sme2.5_02696.1_g00002.1, Sme2.5_02696.1_g00006.1, Sme2.5_02697.1_g00004.1, Sme2.5_02710.1_g00001.1, Sme2.5_02710.1_g00002.1, Sme2.5_02713.1_g00002.1, Sme2.5_02716.1_g00001.1, Sme2.5_02717.1_g00005.1, Sme2.5_02720.1_g00003.1,
Sme2.5_02720.1_g00005.1, Sme2.5_02721.1_g00008.1, Sme2.5_02727.1_g00009.1, Sme2.5_02733.1_g00009.1, Sme2.5_02733.1_g00013.1, Sme2.5_02733.1_g00014.1, Sme2.5_02739.1_g00008.1, Sme2.5_02747.1_g00006.1, Sme2.5_02754.1_g00010.1, Sme2.5_02756.1_g00008.1, Sme2.5_02764.1_g00001.1, Sme2.5_02770.1_g00004.1, Sme2.5_02775.1_g00009.1, Sme2.5_02778.1_g00002.1, Sme2.5_02779.1_g00007.1, Sme2.5_02780.1_g00004.1, Sme2.5_02787.1_g00001.1, Sme2.5_02799.1_g00001.1, Sme2.5_02831.1_g00011.1, Sme2.5_02845.1_g00012.1, Sme2.5_02855.1_g00003.1, Sme2.5_02888.1_g00009.1, Sme2.5_02915.1_g00009.1, Sme2.5_02947.1_g00001.1, Sme2.5_02951.1_g00007.1,
Sme2.5_02952.1_g00002.1, Sme2.5_02956.1_g00003.1, Sme2.5_02957.1_g00007.1, Sme2.5_02961.1_g00002.1, Sme2.5_02986.1_g00007.1, Sme2.5_03009.1_g00004.1, Sme2.5_03011.1_g00002.1, Sme2.5_03017.1_g00008.1, Sme2.5_03037.1_g00001.1, Sme2.5_03037.1_g00003.1, Sme2.5_03039.1_g00002.1, Sme2.5_03041.1_g00001.1, Sme2.5_03057.1_g00006.1, Sme2.5_03062.1_g00006.1, Sme2.5_03071.1_g00008.1, Sme2.5_03071.1_g00010.1, Sme2.5_03071.1_g00011.1, Sme2.5_03074.1_g00001.1, Sme2.5_03078.1_g00004.1, Sme2.5_03080.1_g00003.1, Sme2.5_03087.1_g00002.1, Sme2.5_03092.1_g00001.1, Sme2.5_03135.1_g00001.1, Sme2.5_03139.1_g00008.1, Sme2.5_03144.1_g00001.1,
Sme2.5_03154.1_g00002.1, Sme2.5_03158.1_g00004.1, Sme2.5_03162.1_g00004.1, Sme2.5_03163.1_g00004.1, Sme2.5_03181.1_g00008.1, Sme2.5_03186.1_g00008.1, Sme2.5_03191.1_g00003.1, Sme2.5_03204.1_g00002.1, Sme2.5_03212.1_g00003.1, Sme2.5_03251.1_g00005.1, Sme2.5_03253.1_g00005.1, Sme2.5_03253.1_g00006.1, Sme2.5_03261.1_g00002.1, Sme2.5_03263.1_g00001.1, Sme2.5_03279.1_g00006.1, Sme2.5_03318.1_g00001.1, Sme2.5_03325.1_g00008.1, Sme2.5_03337.1_g00004.1, Sme2.5_03339.1_g00003.1, Sme2.5_03350.1_g00003.1, Sme2.5_03358.1_g00006.1, Sme2.5_03371.1_g00001.1, Sme2.5_03389.1_g00001.1, Sme2.5_03400.1_g00004.1, Sme2.5_03412.1_g00009.1,
Sme2.5_03461.1_g00001.1, Sme2.5_03471.1_g00002.1, Sme2.5_03485.1_g00002.1, Sme2.5_03507.1_g00004.1, Sme2.5_03517.1_g00003.1, Sme2.5_03517.1_g00004.1, Sme2.5_03524.1_g00002.1, Sme2.5_03530.1_g00005.1, Sme2.5_03534.1_g00010.1, Sme2.5_03535.1_g00002.1, Sme2.5_03555.1_g00004.1, Sme2.5_03558.1_g00004.1, Sme2.5_03568.1_g00002.1, Sme2.5_03581.1_g00008.1, Sme2.5_03582.1_g00002.1, Sme2.5_03612.1_g00001.1, Sme2.5_03616.1_g00005.1, Sme2.5_03617.1_g00006.1, Sme2.5_03652.1_g00007.1, Sme2.5_03669.1_g00001.1, Sme2.5_03677.1_g00001.1, Sme2.5_03680.1_g00004.1, Sme2.5_03687.1_g00010.1, Sme2.5_03688.1_g00003.1, Sme2.5_03691.1_g00007.1,
Sme2.5_03698.1_g00011.1, Sme2.5_03737.1_g00011.1, Sme2.5_03748.1_g00007.1, Sme2.5_03749.1_g00009.1, Sme2.5_03757.1_g00003.1, Sme2.5_03758.1_g00006.1, Sme2.5_03765.1_g00005.1, Sme2.5_03768.1_g00009.1, Sme2.5_03784.1_g00002.1, Sme2.5_03793.1_g00004.1, Sme2.5_03803.1_g00005.1, Sme2.5_03825.1_g00004.1, Sme2.5_03835.1_g00006.1, Sme2.5_03845.1_g00003.1, Sme2.5_03856.1_g00007.1, Sme2.5_03864.1_g00007.1, Sme2.5_03867.1_g00007.1, Sme2.5_03877.1_g00008.1, Sme2.5_03879.1_g00005.1, Sme2.5_03938.1_g00007.1, Sme2.5_03960.1_g00004.1, Sme2.5_03974.1_g00003.1, Sme2.5_03983.1_g00001.1, Sme2.5_03991.1_g00005.1, Sme2.5_04018.1_g00006.1,
Sme2.5_04029.1_g00001.1, Sme2.5_04039.1_g00002.1, Sme2.5_04052.1_g00004.1, Sme2.5_04066.1_g00004.1, Sme2.5_04069.1_g00008.1, Sme2.5_04070.1_g00001.1, Sme2.5_04096.1_g00002.1, Sme2.5_04105.1_g00001.1, Sme2.5_04107.1_g00005.1, Sme2.5_04109.1_g00003.1, Sme2.5_04135.1_g00002.1, Sme2.5_04159.1_g00001.1, Sme2.5_04190.1_g00001.1, Sme2.5_04194.1_g00007.1, Sme2.5_04226.1_g00004.1, Sme2.5_04235.1_g00001.1, Sme2.5_04267.1_g00003.1, Sme2.5_04272.1_g00001.1, Sme2.5_04278.1_g00005.1, Sme2.5_04288.1_g00007.1, Sme2.5_04303.1_g00002.1, Sme2.5_04319.1_g00005.1, Sme2.5_04327.1_g00003.1, Sme2.5_04337.1_g00004.1, Sme2.5_04341.1_g00002.1,
Sme2.5_04342.1_g00005.1, Sme2.5_04389.1_g00004.1, Sme2.5_04416.1_g00002.1, Sme2.5_04424.1_g00002.1, Sme2.5_04448.1_g00003.1, Sme2.5_04485.1_g00003.1, Sme2.5_04493.1_g00004.1, Sme2.5_04506.1_g00001.1, Sme2.5_04526.1_g00003.1, Sme2.5_04531.1_g00004.1, Sme2.5_04531.1_g00005.1, Sme2.5_04535.1_g00002.1, Sme2.5_04565.1_g00004.1, Sme2.5_04577.1_g00007.1, Sme2.5_04577.1_g00008.1, Sme2.5_04585.1_g00004.1, Sme2.5_04646.1_g00001.1, Sme2.5_04655.1_g00003.1, Sme2.5_04656.1_g00004.1, Sme2.5_04662.1_g00005.1, Sme2.5_04666.1_g00006.1, Sme2.5_04680.1_g00001.1, Sme2.5_04700.1_g00002.1, Sme2.5_04700.1_g00003.1, Sme2.5_04718.1_g00009.1,
Sme2.5_04736.1_g00003.1, Sme2.5_04736.1_g00005.1, Sme2.5_04753.1_g00002.1, Sme2.5_04756.1_g00009.1, Sme2.5_04759.1_g00002.1, Sme2.5_04796.1_g00006.1, Sme2.5_04803.1_g00001.1, Sme2.5_04812.1_g00001.1, Sme2.5_04821.1_g00002.1, Sme2.5_04832.1_g00001.1, Sme2.5_04832.1_g00002.1, Sme2.5_04837.1_g00006.1, Sme2.5_04854.1_g00001.1, Sme2.5_04862.1_g00005.1, Sme2.5_04877.1_g00006.1, Sme2.5_04882.1_g00005.1, Sme2.5_04913.1_g00001.1, Sme2.5_04914.1_g00008.1, Sme2.5_04916.1_g00002.1, Sme2.5_04919.1_g00009.1, Sme2.5_04930.1_g00006.1, Sme2.5_04942.1_g00005.1, Sme2.5_04947.1_g00001.1, Sme2.5_04951.1_g00002.1, Sme2.5_04962.1_g00005.1,
Sme2.5_04967.1_g00002.1, Sme2.5_04974.1_g00001.1, Sme2.5_05004.1_g00001.1, Sme2.5_05006.1_g00001.1, Sme2.5_05006.1_g00002.1, Sme2.5_05015.1_g00002.1, Sme2.5_05029.1_g00002.1, Sme2.5_05033.1_g00002.1, Sme2.5_05055.1_g00003.1, Sme2.5_05056.1_g00006.1, Sme2.5_05058.1_g00002.1, Sme2.5_05062.1_g00007.1, Sme2.5_05073.1_g00004.1, Sme2.5_05103.1_g00002.1, Sme2.5_05127.1_g00002.1, Sme2.5_05223.1_g00005.1, Sme2.5_05247.1_g00004.1, Sme2.5_05249.1_g00002.1, Sme2.5_05249.1_g00004.1, Sme2.5_05272.1_g00002.1, Sme2.5_05282.1_g00001.1, Sme2.5_05291.1_g00001.1, Sme2.5_05315.1_g00001.1, Sme2.5_05322.1_g00001.1, Sme2.5_05327.1_g00001.1,
Sme2.5_05334.1_g00009.1, Sme2.5_05336.1_g00009.1, Sme2.5_05356.1_g00002.1, Sme2.5_05358.1_g00001.1, Sme2.5_05384.1_g00006.1, Sme2.5_05385.1_g00002.1, Sme2.5_05391.1_g00001.1, Sme2.5_05401.1_g00001.1, Sme2.5_05407.1_g00005.1, Sme2.5_05433.1_g00004.1, Sme2.5_05447.1_g00001.1, Sme2.5_05451.1_g00001.1, Sme2.5_05451.1_g00004.1, Sme2.5_05458.1_g00001.1, Sme2.5_05466.1_g00004.1, Sme2.5_05492.1_g00003.1, Sme2.5_05492.1_g00004.1, Sme2.5_05498.1_g00001.1, Sme2.5_05511.1_g00004.1, Sme2.5_05511.1_g00005.1, Sme2.5_05514.1_g00001.1, Sme2.5_05530.1_g00002.1, Sme2.5_05530.1_g00004.1, Sme2.5_05530.1_g00005.1, Sme2.5_05542.1_g00005.1,
Sme2.5_05584.1_g00007.1, Sme2.5_05594.1_g00002.1, Sme2.5_05594.1_g00003.1, Sme2.5_05597.1_g00002.1, Sme2.5_05598.1_g00001.1, Sme2.5_05598.1_g00002.1, Sme2.5_05600.1_g00001.1, Sme2.5_05600.1_g00005.1, Sme2.5_05600.1_g00006.1, Sme2.5_05606.1_g00004.1, Sme2.5_05609.1_g00002.1, Sme2.5_05611.1_g00002.1, Sme2.5_05619.1_g00003.1, Sme2.5_05629.1_g00003.1, Sme2.5_05655.1_g00001.1, Sme2.5_05659.1_g00003.1, Sme2.5_05694.1_g00001.1, Sme2.5_05694.1_g00002.1, Sme2.5_05694.1_g00003.1, Sme2.5_05720.1_g00003.1, Sme2.5_05745.1_g00004.1, Sme2.5_05782.1_g00004.1, Sme2.5_05794.1_g00002.1, Sme2.5_05799.1_g00004.1, Sme2.5_05809.1_g00003.1,
Sme2.5_05811.1_g00002.1, Sme2.5_05829.1_g00001.1, Sme2.5_05843.1_g00005.1, Sme2.5_05851.1_g00002.1, Sme2.5_05852.1_g00002.1, Sme2.5_05859.1_g00006.1, Sme2.5_05885.1_g00001.1, Sme2.5_05895.1_g00002.1, Sme2.5_05919.1_g00001.1, Sme2.5_05925.1_g00009.1, Sme2.5_05926.1_g00006.1, Sme2.5_05944.1_g00006.1, Sme2.5_05946.1_g00001.1, Sme2.5_05946.1_g00002.1, Sme2.5_05953.1_g00001.1, Sme2.5_05970.1_g00005.1, Sme2.5_05986.1_g00002.1, Sme2.5_06004.1_g00002.1, Sme2.5_06049.1_g00003.1, Sme2.5_06065.1_g00007.1, Sme2.5_06067.1_g00003.1, Sme2.5_06068.1_g00003.1, Sme2.5_06095.1_g00001.1, Sme2.5_06102.1_g00001.1, Sme2.5_06105.1_g00006.1,
Sme2.5_06105.1_g00007.1, Sme2.5_06177.1_g00002.1, Sme2.5_06188.1_g00002.1, Sme2.5_06210.1_g00002.1, Sme2.5_06244.1_g00003.1, Sme2.5_06244.1_g00004.1, Sme2.5_06260.1_g00001.1, Sme2.5_06265.1_g00004.1, Sme2.5_06284.1_g00002.1, Sme2.5_06295.1_g00001.1, Sme2.5_06309.1_g00005.1, Sme2.5_06320.1_g00001.1, Sme2.5_06324.1_g00002.1, Sme2.5_06330.1_g00004.1, Sme2.5_06392.1_g00005.1, Sme2.5_06404.1_g00002.1, Sme2.5_06429.1_g00002.1, Sme2.5_06433.1_g00006.1, Sme2.5_06438.1_g00001.1, Sme2.5_06438.1_g00005.1, Sme2.5_06444.1_g00001.1, Sme2.5_06444.1_g00002.1, Sme2.5_06462.1_g00002.1, Sme2.5_06484.1_g00004.1, Sme2.5_06499.1_g00003.1,
Sme2.5_06517.1_g00002.1, Sme2.5_06573.1_g00001.1, Sme2.5_06591.1_g00001.1, Sme2.5_06591.1_g00002.1, Sme2.5_06605.1_g00003.1, Sme2.5_06608.1_g00002.1, Sme2.5_06615.1_g00002.1, Sme2.5_06619.1_g00001.1, Sme2.5_06638.1_g00003.1, Sme2.5_06664.1_g00002.1, Sme2.5_06664.1_g00003.1, Sme2.5_06666.1_g00001.1, Sme2.5_06673.1_g00005.1, Sme2.5_06682.1_g00001.1, Sme2.5_06689.1_g00005.1, Sme2.5_06754.1_g00002.1, Sme2.5_06754.1_g00003.1, Sme2.5_06755.1_g00002.1, Sme2.5_06756.1_g00007.1, Sme2.5_06771.1_g00001.1, Sme2.5_06804.1_g00004.1, Sme2.5_06817.1_g00002.1, Sme2.5_06842.1_g00002.1, Sme2.5_06927.1_g00002.1, Sme2.5_06945.1_g00005.1,
Sme2.5_06973.1_g00006.1, Sme2.5_06976.1_g00001.1, Sme2.5_06981.1_g00001.1, Sme2.5_06996.1_g00001.1, Sme2.5_06996.1_g00006.1, Sme2.5_07009.1_g00003.1, Sme2.5_07016.1_g00003.1, Sme2.5_07023.1_g00002.1, Sme2.5_07030.1_g00001.1, Sme2.5_07052.1_g00004.1, Sme2.5_07057.1_g00007.1, Sme2.5_07061.1_g00002.1, Sme2.5_07073.1_g00002.1, Sme2.5_07073.1_g00003.1, Sme2.5_07073.1_g00006.1, Sme2.5_07075.1_g00002.1, Sme2.5_07090.1_g00003.1, Sme2.5_07107.1_g00001.1, Sme2.5_07134.1_g00002.1, Sme2.5_07139.1_g00002.1, Sme2.5_07159.1_g00001.1, Sme2.5_07195.1_g00002.1, Sme2.5_07205.1_g00001.1, Sme2.5_07223.1_g00001.1, Sme2.5_07226.1_g00001.1,
Sme2.5_07238.1_g00005.1, Sme2.5_07254.1_g00003.1, Sme2.5_07313.1_g00006.1, Sme2.5_07366.1_g00003.1, Sme2.5_07368.1_g00001.1, Sme2.5_07378.1_g00003.1, Sme2.5_07396.1_g00004.1, Sme2.5_07398.1_g00001.1, Sme2.5_07405.1_g00002.1, Sme2.5_07405.1_g00003.1, Sme2.5_07411.1_g00002.1, Sme2.5_07419.1_g00003.1, Sme2.5_07429.1_g00001.1, Sme2.5_07429.1_g00002.1, Sme2.5_07432.1_g00003.1, Sme2.5_07432.1_g00004.1, Sme2.5_07433.1_g00001.1, Sme2.5_07444.1_g00001.1, Sme2.5_07444.1_g00006.1, Sme2.5_07486.1_g00001.1, Sme2.5_07501.1_g00001.1, Sme2.5_07524.1_g00004.1, Sme2.5_07530.1_g00005.1, Sme2.5_07535.1_g00002.1, Sme2.5_07544.1_g00003.1,
Sme2.5_07544.1_g00005.1, Sme2.5_07547.1_g00002.1, Sme2.5_07568.1_g00002.1, Sme2.5_07594.1_g00001.1, Sme2.5_07636.1_g00002.1, Sme2.5_07640.1_g00003.1, Sme2.5_07659.1_g00003.1, Sme2.5_07679.1_g00005.1, Sme2.5_07679.1_g00006.1, Sme2.5_07688.1_g00002.1, Sme2.5_07727.1_g00002.1, Sme2.5_07741.1_g00005.1, Sme2.5_07760.1_g00003.1, Sme2.5_07776.1_g00001.1, Sme2.5_07810.1_g00003.1, Sme2.5_07832.1_g00001.1, Sme2.5_07854.1_g00003.1, Sme2.5_07874.1_g00001.1, Sme2.5_07882.1_g00001.1, Sme2.5_07902.1_g00001.1, Sme2.5_07903.1_g00001.1, Sme2.5_07928.1_g00001.1, Sme2.5_07935.1_g00001.1, Sme2.5_07939.1_g00004.1, Sme2.5_08005.1_g00001.1

Regulon: Sme2.5_11481.1_g00001.1 targets
